Organism: Brassica napus
Source: MapMan bin assignment (PLAZA 5.0)

Genes assigned to this bin (7):
C04p64950, C03p76560, A08p24550, A02p39260, C02p58900, A08p24560, A04p27410

MapMan bin: Protein biosynthesis > translation elongation > eEF2 mRNA-translocation factor activity > mRNA-translocation factor (eEF2)
Identifier: 17.5.2.1
Parent bin: Protein biosynthesis > translation elongation > eEF2 mRNA-translocation factor activity
